Lanosterol biosynthesis in Aspergillus heteromorphus CBS 117.55

Class: Terpene metabolism. Proteins placed by automatic annotation (unreviewed entries).

Sub-pathway: lanosterol from farnesyl diphosphate
Step 1 of 3: squalene synthase (EC 2.5.1.21). Genes: BO70DRAFT_363566 (A0A317VVV4)
  2 (2E,6E)-farnesyl diphosphate + NADPH + H(+) = squalene + 2 diphosphate + NADP(+) [RHEA:32295]
  2 (2E,6E)-farnesyl diphosphate + NADH + H(+) = squalene + 2 diphosphate + NAD(+) [RHEA:32299]
Step 2 of 3: squalene monooxygenase (EC 1.14.14.17). Genes: BO70DRAFT_297630 (A0A317VEX4)
  squalene + reduced [NADPH--hemoprotein reductase] + O2 = (S)-2,3-epoxysqualene + oxidized [NADPH--hemoprotein reductase] + H2O + H(+) [RHEA:25282]
